Organism: Campylobacter ureolyticus ACS-301-V-Sch3b. Proteins placed by automatic annotation (unreviewed entries).

Sub-pathway: 5-phospho-alpha-D-ribose 1-diphosphate from D-ribose 5-phosphate (route I)
Step 1 of 1: ribose-phosphate diphosphokinase (EC 2.7.6.1). Genes: prs (HMPREF9309_00182, S3XYE2)
  D-ribose 5-phosphate + ATP = 5-phospho-alpha-D-ribose 1-diphosphate + AMP + H(+) [RHEA:15609]

Pathway: 5-phospho-alpha-D-ribose 1-diphosphate biosynthesis (metabolic intermediate biosynthesis) in Campylobacter ureolyticus ACS-301-V-Sch3b.
